Secondary metabolism > terpenoids > methylerythritol phosphate (MEP) pathway > 4-hydroxy-3-methylbut-2-enyl diphosphate synthase
Saccharum spontaneum, MapMan bin assignment (PLAZA 5.0)

Identifier: 9.1.2.7
Parent bin: Secondary metabolism > terpenoids > methylerythritol phosphate (MEP) pathway

Genes assigned to this bin (4):
- Sspon.04G0008730-1A
- Sspon.04G0008730-4D
- Sspon.04G0008730-2B
- Sspon.04G0008730-3C
